Organism: Austwickia chelonae NBRC 105200. Proteins placed by automatic annotation (unreviewed entries).

Sub-pathway: dimethylallyl diphosphate from (2E)-4-hydroxy-3-methylbutenyl diphosphate
Step 1 of 1: 4-hydroxy-3-methylbut-2-enyl diphosphate reductase (EC 1.17.7.4). Genes: ispH (AUCHE_08_03880, K6V7E7)
  dimethylallyl diphosphate + 2 oxidized [2Fe-2S]-[ferredoxin] + H2O = (2E)-4-hydroxy-3-methylbut-2-enyl diphosphate + 2 reduced [2Fe-2S]-[ferredoxin] + 2 H(+) [RHEA:24825]
  isopentenyl diphosphate + 2 oxidized [2Fe-2S]-[ferredoxin] + H2O = (2E)-4-hydroxy-3-methylbut-2-enyl diphosphate + 2 reduced [2Fe-2S]-[ferredoxin] + 2 H(+) [RHEA:24488]

Sub-pathway: dimethylallyl diphosphate from isopentenyl diphosphate
Step 1 of 1: isopentenyl-diphosphate Delta-isomerase (EC 5.3.3.2). Genes: idi (AUCHE_22_00350, K6VV93)
  isopentenyl diphosphate = dimethylallyl diphosphate [RHEA:23284]

Pathway: dimethylallyl diphosphate biosynthesis (isoprenoid biosynthesis) in Austwickia chelonae NBRC 105200.
